# SIGLEC1
Organism: Sus scrofa
Protein name: Sialoadhesin

Receptors in cell-cell communication lists:
SPN: listed by ConnectomeDB2025; inferred from the human pair; PMID 11238599